Phospholipid metabolism in Antarctobacter heliothermus

Class: Lipid metabolism. Proteins placed by automatic annotation (unreviewed entries).

Member: acyl phosphate:glycerol-3-phosphate acyltransferase (EC 2.3.1.275). Genes: plsY (ANTHELSMS3_00490, A0A222DZ52)
  an acyl phosphate + sn-glycerol 3-phosphate = a 1-acyl-sn-glycero-3-phosphate + phosphate [RHEA:34075]
Member: phosphate acyltransferase (EC 2.3.1.274). Genes: plsX (ANTHELSMS3_03578, A0A222E7Q0)
  a fatty acyl-[ACP] + phosphate = an acyl phosphate + holo-[ACP] [RHEA:42292]
